Organism: Utricularia gibba
Source: MapMan bin assignment (PLAZA 5.0)

Plastocyanin copper-protein (1):
unitig_899.g15551

MapMan bin: Photosynthesis > photophosphorylation > Cytb6/f to PS-I electron carriers
Identifier: 1.1.3
Parent bin: Photosynthesis > photophosphorylation
Child terms with annotated genes: Photosynthesis > photophosphorylation > Cytb6/f to PS-I electron carriers > plastocyanin copper-protein (PetE) (1)
